Thyroid hormone biosynthesis in Gopherus agassizii

Class: Hormone biosynthesis. Proteins placed by automatic annotation (unreviewed entries).

Member: iodide peroxidase (EC 1.11.1.8). Genes: ENSGAGG00000009609.1 (A0A452HCJ6)
  2 iodide + H2O2 + 2 H(+) = diiodine + 2 H2O [RHEA:23336]
  [thyroglobulin]-3-iodo-L-tyrosine + [thyroglobulin]-3,5-diiodo-L-tyrosine + H2O2 = [thyroglobulin]-3,3',5-triiodo-L-thyronine + [thyroglobulin]-dehydroalanine + 2 H2O [RHEA:48968]
  [thyroglobulin]-3-iodo-L-tyrosine + iodide + H2O2 + H(+) = [thyroglobulin]-3,5-diiodo-L-tyrosine + 2 H2O [RHEA:48960]
  [thyroglobulin]-L-tyrosine + iodide + H2O2 + H(+) = [thyroglobulin]-3-iodo-L-tyrosine + 2 H2O [RHEA:48956]
  2 [thyroglobulin]-3,5-diiodo-L-tyrosine + H2O2 = [thyroglobulin]-L-thyroxine + [thyroglobulin]-dehydroalanine + 2 H2O [RHEA:48964]
Member: iodide peroxidase (EC 1.11.1.8). Genes: ENSGAGG00000009609.1 (A0A452HCJ4)
  [thyroglobulin]-3-iodo-L-tyrosine + [thyroglobulin]-3,5-diiodo-L-tyrosine + H2O2 = [thyroglobulin]-3,3',5-triiodo-L-thyronine + [thyroglobulin]-dehydroalanine + 2 H2O [RHEA:48968]
  [thyroglobulin]-3-iodo-L-tyrosine + iodide + H2O2 + H(+) = [thyroglobulin]-3,5-diiodo-L-tyrosine + 2 H2O [RHEA:48960]
  [thyroglobulin]-L-tyrosine + iodide + H2O2 + H(+) = [thyroglobulin]-3-iodo-L-tyrosine + 2 H2O [RHEA:48956]
  2 [thyroglobulin]-3,5-diiodo-L-tyrosine + H2O2 = [thyroglobulin]-L-thyroxine + [thyroglobulin]-dehydroalanine + 2 H2O [RHEA:48964]
  2 iodide + H2O2 + 2 H(+) = diiodine + 2 H2O [RHEA:23336]
